Organism: Hordeum vulgare
Source: MapMan bin assignment (PLAZA 5.0)

Genes assigned to this bin (1):
- Horvu_MOREX_4H01G370700

MapMan bin: Secondary metabolism > terpenoids > cycloartenol biosynthesis > squalene epoxidase
Identifier: 9.1.5.2
Parent bin: Secondary metabolism > terpenoids > cycloartenol biosynthesis
